UMP biosynthesis via salvage pathway in Rhizobium azibense

Class: Pyrimidine metabolism. Proteins placed by automatic annotation (unreviewed entries).

Sub-pathway: UMP from uracil
Step 1 of 1: uracil phosphoribosyltransferase (EC 2.4.2.9). Genes: upp (EV130_104426, A0A4R3RX45)
  UMP + diphosphate = 5-phospho-alpha-D-ribose 1-diphosphate + uracil [RHEA:13017]
